RNA processing > RNA 5'-end capping > CBP80-CBP20 mRNA Cap-Binding complex (CBC)
Actinidia chinensis, MapMan bin assignment (PLAZA 5.0)

Identifier: 16.1.3
Parent bin: RNA processing > RNA 5'-end capping
Child terms with annotated genes: RNA processing > RNA 5'-end capping > CBP80-CBP20 mRNA Cap-Binding complex (CBC) > component CBP80 (1); RNA processing > RNA 5'-end capping > CBP80-CBP20 mRNA Cap-Binding complex (CBC) > component CBP20 (2)

RNA processing > RNA 5'-end capping > CBP80-CBP20 mRNA Cap-Binding complex (CBC) > component CBP80 (1):
- Actinidia35417

RNA processing > RNA 5'-end capping > CBP80-CBP20 mRNA Cap-Binding complex (CBC) > component CBP20 (2):
Actinidia06452 Actinidia22276
